MapMan bin: Lipid metabolism > fatty acid metabolism > fatty acid transport > fatty acid transporter (ABCA)
Species: Solanum lycopersicum
Database: MapMan bin assignment (MapMan store resource 539)
Identifier: 5.1.8.3
Parent bin: Lipid metabolism > fatty acid metabolism > fatty acid transport

Genes assigned to this bin (3):
- Solyc06g070960
- LOC101248287 (ABC transporter A family member 8)
- ABCA5 (ABC transporter A family member 5)
